Carbohydrate-active enzymes of one genome, by CAZy family (locus or protein name [GenBank protein]).
Glycoside Hydrolases (GH) in 22 proteins; GlycosylTransferases (GT) in 7 proteins; Polysaccharide Lyases (PL) in 2 proteins; Auxiliary Activitys (AA) in 2 proteins; Carbohydrate-Binding Modules (CBM) in 9 proteins

GH1 (1): AB831_16780 [ANQ57855.1]
GH2 (1): AB831_17700 [ANQ58022.1]
GH4 (1): AB831_23960 [ANQ59176.1]
GH13 (5): AB831_23610 [ANQ59112.1]; AB831_20545 [ANQ58558.1]; AB831_23720 [ANQ59132.1]; AB831_21830 [ANQ58794.1]; AB831_23495 [ANQ59091.1]
GH18 (1): AB831_18435 [ANQ58162.1]
GH18+CBM5 (1): AB831_16135 [ANQ57744.1]
GH23 (1): AB831_17240 [ANQ59243.1]
GH63 (1): AB831_16365 [ANQ57787.1]
GH77 (1): AB831_23625 [ANQ59114.1]
GH92 (5): AB831_17420 [ANQ57968.1]; AB831_17435 [ANQ57971.1]; AB831_17415 [ANQ57967.1]; AB831_17425 [ANQ57969.1]; AB831_17430 [ANQ57970.1]
GT2 (1): AB831_23880 [ANQ59161.1]
GT4 (3): AB831_22600 [ANQ58928.1]; AB831_23885 [ANQ59318.1]; AB831_22615 [ANQ58930.1]
GT35 (1): AB831_23630 [ANQ59115.1]
GT51 (1): AB831_23615 [ANQ59113.1]
GT119 (1): AB831_15950 [ANQ57708.1]
PL9 (1): AB831_16285 [ANQ57772.1]
PL22 (1): AB831_16295 [ANQ57774.1]
AA10+CBM5 (1): AB831_16315 [ANQ57778.1]
AA10+CBM73 (1): AB831_23520 [ANQ59096.1]
CBM5+GH18+CBM5 (1): AB831_19760 [ANQ58407.1]
CBM41+CBM48+GH13 (1): AB831_23710 [ANQ59130.1]
CBM48+GH13 (2): AB831_23740 [ANQ59136.1]; AB831_23620 [ANQ59314.1]
CBM69 (1): AB831_23725 [ANQ59133.1]

Name of this entry: Vibrio parahaemolyticus ST631.